Organism: Desulfuribacillus alkaliarsenatis. Proteins placed by automatic annotation (unreviewed entries).

Member: ribonucleoside-diphosphate reductase (EC 1.17.4.1). Genes: BHF68_01730 (A0A1E5G5F8)
  a 2'-deoxyribonucleoside 5'-diphosphate + [thioredoxin]-disulfide + H2O = a ribonucleoside 5'-diphosphate + [thioredoxin]-dithiol [RHEA:23252]

Pathway: DNA replication (genetic information processing) in Desulfuribacillus alkaliarsenatis.
